RNA processing > RNA modification > methylthiolation
Glycine max, MapMan bin assignment (PLAZA 5.0)

Identifier: 16.5.6
Parent bin: RNA processing > RNA modification
Child terms with annotated genes: RNA processing > RNA modification > methylthiolation > tRNA methylthiotransferase (1)

RNA processing > RNA modification > methylthiolation > tRNA methylthiotransferase (1):
- LOC100798865 (threonylcarbamoyladenosine tRNA methylthiotransferase)
